CMP-3-deoxy-D-manno-octulosonate biosynthesis in Dickeya fangzhongdai

Class: Nucleotide-sugar biosynthesis. Proteins placed by automatic annotation (unreviewed entries).

Sub-pathway: CMP-3-deoxy-D-manno-octulosonate from 3-deoxy-D-manno-octulosonate and CTP
Step 1 of 1: 3-deoxy-manno-octulosonate cytidylyltransferase (EC 2.7.7.38). Genes: kdsB (CVE23_10255, A0A2K8QLE4)
  3-deoxy-alpha-D-manno-oct-2-ulosonate + CTP = CMP-3-deoxy-beta-D-manno-octulosonate + diphosphate [RHEA:23448]
